AGORA2 Paludibacter jiangxiensis NM7: Plant polysaccharide degradation
Organism: Paludibacter jiangxiensis NM7
5 reactions and 2 genes.
Reactions are grouped by the subsystem they have in other AGORA2 strains.

reaction | equation | compartment | EC | gene rule | PMID
ARABASE3epp: arabinotriose arabinosidase, periplasmatic | Arabinotriose + 2 H2O -> 3 L-arabinose | periplasm | - | - | -
GALS3: a-galactosidase (melibiose) | H2O + Melibiose -> D-Galactose + D-glucose | cytoplasm | 3.2.1.22 | PJIAN_RS10020 or PJIAN_RS13690 | -
STYSGH: a-galactosidase (stachyose) | H2O + Stachyose <-> D-Galactose + Raffinose | cytoplasm | 3.2.1.22 | PJIAN_RS13690 or PJIAN_RS10020 | -
RAFGH: Raffinose galactohydrolase | H2O + Raffinose -> D-Galactose + Sucrose | cytoplasm | 3.2.1.22 | PJIAN_RS13690 or PJIAN_RS10020 | -
SUCR: sucrose hydrolyzing enzyme | H2O + Sucrose -> D-Fructose + D-glucose | cytoplasm | 3.2.1.26 | - | -

Genes: PJIAN_RS10020, PJIAN_RS13690